# Cell wall organisation > cellulose

Organism: Setaria viridis
Source: MapMan bin assignment (PLAZA 5.0)

Cell wall organisation > cellulose > cellulose synthase complex (CSC) (32):
LOC117833382 LOC117835100 LOC117836359 LOC117837109 LOC117837949 LOC117839392 LOC117840169 LOC117842800 LOC117843024 LOC117843597 LOC117843626 LOC117843743 LOC117844971 LOC117845852 LOC117846107 LOC117849453 LOC117849548 LOC117851014 LOC117852210 LOC117852342 LOC117852808 LOC117853663 LOC117857051 LOC117857867 LOC117860234
LOC117861291 LOC117861525 LOC117864201 LOC117865426 LOC117865854 LOC117865956 Sevir.7G112000

Cell wall organisation > cellulose > cellulose-hemicellulose network assembly (14):
LOC117835122, LOC117835123, LOC117857053, LOC117843783, LOC117861934, LOC117838262, LOC117839698, LOC117841123, LOC117865292, LOC117843782, LOC117843843, LOC117846184, LOC117845310, LOC117835663

Cell wall organisation > cellulose > cellulose modification (6):
- LOC117841740 (endoglucanase 6)
- LOC117855249 (endoglucanase 2)
- LOC117859314 (endoglucanase 3)
- LOC117847396 (endoglucanase 15)
- LOC117865325 (endoglucanase 11)
- LOC117847873 (endoglucanase 13)

Identifier: 21.1
Parent bin: Cell wall organisation
Child terms with annotated genes: Cell wall organisation > cellulose > cellulose synthase complex (CSC) (32); Cell wall organisation > cellulose > cellulose-hemicellulose network assembly (14); Cell wall organisation > cellulose > cellulose modification (6)
